Pentose phosphate pathway - Halosquirtibacter laminarini
KEGG pathway hlam00030
Organism: Halosquirtibacter laminarini (Prokaryotes > Bacteria > Bacteroidota > Halosquirtibacter)
Projected from a reference pathway through KEGG orthologs, so not all of it need apply to this organism.
Only part of this genome's gene assignments is listed here.
Class: Metabolism > Carbohydrate metabolism

Pentose phosphate pathway, oxidative phase, glucose-6P => ribulose-5P (module M00006, complete in this genome):
(1) beta-D-Glucose 6-phosphate => D-Glucono-1,5-lactone 6-phosphate. beta-D-Glucose 6-phosphate + NADP+ <=> D-Glucono-1,5-lactone 6-phosphate + NADPH + H+ (R02736, EC 1.1.1.363, 1.1.1.49). Catalysed by glucose-6-phosphate 1-dehydrogenase: zwf (K4L44_02245). Alternatively: beta-D-Glucose 6-phosphate + NAD+ <=> D-Glucono-1,5-lactone 6-phosphate + NADH + H+ (R10907, EC 1.1.1.363). Catalysed by glucose-6-phosphate 1-dehydrogenase: zwf.
(2) D-Glucono-1,5-lactone 6-phosphate => 6-Phospho-D-gluconate. D-Glucono-1,5-lactone 6-phosphate + H2O <=> 6-Phospho-D-gluconate (R02035, EC 3.1.1.31). Catalysed by 6-phosphogluconolactonase: pgl (K4L44_02240).
(3) 6-Phospho-D-gluconate => D-Ribulose 5-phosphate. 6-Phospho-D-gluconate + NADP+ <=> D-Ribulose 5-phosphate + CO2 + NADPH + H+ (R01528, EC 1.1.1.44). Catalysed by 6-phosphogluconate dehydrogenase: gnd (K4L44_10845). Alternatively: 6-Phospho-D-gluconate + NAD+ <=> D-Ribulose 5-phosphate + CO2 + NADH + H+ (R10221, EC 1.1.1.343). Catalysed by 6-phosphogluconate dehydrogenase: gnd.

Pentose phosphate pathway (Pentose phosphate cycle) (module M00004, partly present):
(1) beta-D-Glucose 6-phosphate => D-Glucono-1,5-lactone 6-phosphate. Reaction R02736 (zwf), as in step 1 of module M00006. Alternatively: Reaction R10907 (zwf), as in step 1 of module M00006.
(2) D-Glucono-1,5-lactone 6-phosphate => 6-Phospho-D-gluconate. Reaction R02035 (pgl), as in step 2 of module M00006.
(3) 6-Phospho-D-gluconate => D-Ribulose 5-phosphate. Reaction R01528 (gnd), as in step 3 of module M00006. Alternatively: Reaction R10221 (gnd), as in step 3 of module M00006.
(4) D-Ribulose 5-phosphate <=> D-Xylulose 5-phosphate (R01529, EC 5.1.3.1). Catalysed by ribulose-phosphate 3-epimerase: rpe (K4L44_01510).
(5) From the product of step 3: D-Ribulose 5-phosphate <=> D-Ribose 5-phosphate. D-Ribose 5-phosphate <=> D-Ribulose 5-phosphate (R01056, EC 5.3.1.6). Catalysed by ribose 5-phosphate isomerase B: K4L44_15865.
(6) D-Ribose 5-phosphate + D-Xylulose 5-phosphate <=> Sedoheptulose 7-phosphate + D-Glyceraldehyde 3-phosphate. Reaction R01641.
(7) Sedoheptulose 7-phosphate + D-Glyceraldehyde 3-phosphate <=> D-Erythrose 4-phosphate + D-Fructose 6-phosphate. Reaction R08575.
(8) D-Erythrose 4-phosphate + D-Xylulose 5-phosphate <=> D-Fructose 6-phosphate + D-Glyceraldehyde 3-phosphate. Reaction R01067.
(9) D-Fructose 6-phosphate <=> alpha-D-Glucose 6-phosphate. Reaction R13199.
(10) alpha-D-Glucose 6-phosphate <=> beta-D-Glucose 6-phosphate. Reaction R02739.

Formaldehyde assimilation, ribulose monophosphate pathway (module M00345, partly present):
(1) D-Ribulose 5-phosphate + Formaldehyde <=> D-arabino-Hex-3-ulose 6-phosphate. Reaction R05338.
(2) D-arabino-Hex-3-ulose 6-phosphate <=> D-Fructose 6-phosphate. Reaction R05339.
(3) D-Fructose 6-phosphate => D-Fructose 1,6-bisphosphate. ATP + D-Fructose 6-phosphate <=> ADP + D-Fructose 1,6-bisphosphate (R00756, EC 2.7.1.11). Catalysed by 6-phosphofructokinase 1: pfkA (K4L44_14315); ATP-dependent phosphofructokinase / diphosphate-dependent phosphofructokinase: K4L44_14255.
(4) D-Fructose 1,6-bisphosphate <=> D-Glyceraldehyde 3-phosphate. D-Fructose 1,6-bisphosphate <=> Glycerone phosphate + D-Glyceraldehyde 3-phosphate (R01068, EC 4.1.2.13). Catalysed by fructose-bisphosphate aldolase, class II: fbaA (K4L44_10995).

Further reactions:
* D-Ribose 5-phosphate <=> 5-Phospho-alpha-D-ribose 1-diphosphate. ATP + D-Ribose 5-phosphate <=> AMP + 5-Phospho-alpha-D-ribose 1-diphosphate (R01049, EC 2.7.6.1). Catalysed by ribose-phosphate pyrophosphokinase: K4L44_11380.
* D-Fructose 6-phosphate <=> D-Fructose 1,6-bisphosphate. Diphosphate + D-Fructose 6-phosphate <=> Orthophosphate + D-Fructose 1,6-bisphosphate (R00764, EC 2.7.1.90). Catalysed by ATP-dependent phosphofructokinase / diphosphate-dependent phosphofructokinase: K4L44_14255.
* 2-Deoxy-D-ribose 5-phosphate <=> D-Glyceraldehyde 3-phosphate. 2-Deoxy-D-ribose 5-phosphate <=> D-Glyceraldehyde 3-phosphate + Acetaldehyde (R01066, EC 4.1.2.4). Catalysed by deoxyribose-phosphate aldolase: deoC (K4L44_15810).

Modules complete in this genome:
* PRPP biosynthesis, ribose-5P => PRPP (M00005)
* Pentose phosphate pathway, oxidative phase, glucose-6P => ribulose-5P (M00006)
